Peptide metabolism in Clostridium baratii 796 15
Subsystem of AGORA2 Clostridium baratii 796 15, a genome-scale metabolic model of Clostridium baratii 796 15, version 2.01. It holds 18 reactions and 8 genes.

- L-alanyl-L-aspartate + Water <-> L-alanine + L-aspartate in the cytosol. Hydrolysis of L-alanyl-L-aspartate (EC 3.4.11.23), encoded by (A1M12_RS06560 or A1M12_RS04850) or A1M12_RS00290 or (A1M12_RS12115 or A1M12_RS00240) or (A1M12_RS09425 or A1M12_RS03280) or A1M12_RS04705. MetaNetX MNXR63966.
- L-alanyl-L-glutamine + Water <-> L-alanine + L-glutamine in the cytosol. Hydrolysis of L-alanyl-L-glutamine (EC 3.4.11.23), encoded by (A1M12_RS06560 or A1M12_RS04850) or A1M12_RS00290 or (A1M12_RS12115 or A1M12_RS00240) or (A1M12_RS03280 or A1M12_RS09425) or A1M12_RS04705. MetaNetX MNXR63967.
- L-alanyl-L-glutamate + Water <-> L-alanine + L-glutamate in the cytosol. Hydrolysis of L-alanyl-L-glutamate (EC 3.4.11.23), encoded by (A1M12_RS04850 or A1M12_RS06560) or A1M12_RS00290 or (A1M12_RS12115 or A1M12_RS00240) or (A1M12_RS03280 or A1M12_RS09425) or A1M12_RS04705. MetaNetX MNXR46338.
- L-alanylglycine + Water <-> L-alanine + Glycine in the cytosol. Hydrolysis of L-alanylglycine (EC 3.4.11.23), encoded by (A1M12_RS06560 or A1M12_RS04850) or A1M12_RS00290 or (A1M12_RS12115 or A1M12_RS00240) or (A1M12_RS03280 or A1M12_RS09425) or A1M12_RS04705. MetaNetX MNXR63968.
- L-alanyl-L-histidine + Water <-> L-alanine + L-histidine in the cytosol. Hydrolysis of L-alanyl-L-histidine (EC 3.4.11.23), encoded by (A1M12_RS06560 or A1M12_RS04850) or A1M12_RS00290 or (A1M12_RS12115 or A1M12_RS00240) or (A1M12_RS03280 or A1M12_RS09425) or A1M12_RS04705. MetaNetX MNXR63969.
- L-alanyl-L-leucine + Water <-> L-alanine + L-leucine in the cytosol. Hydrolysis of L-alanyl-L-leucine (EC 3.4.11.23), encoded by (A1M12_RS06560 or A1M12_RS04850) or A1M12_RS00290 or (A1M12_RS00240 or A1M12_RS12115) or (A1M12_RS09425 or A1M12_RS03280) or A1M12_RS04705. MetaNetX MNXR14387.
- L-alanyl-L-threonine + Water <-> L-alanine + L-threonine in the cytosol. Hydrolysis of L-alanyl-L-threonine (EC 3.4.11.23), encoded by (A1M12_RS06560 or A1M12_RS04850) or A1M12_RS00290 or (A1M12_RS00240 or A1M12_RS12115) or (A1M12_RS03280 or A1M12_RS09425) or A1M12_RS04705. MetaNetX MNXR80879.
- Water + L-methionyl-L-alanine <-> L-alanine + L-methionine in the cytosol. Hydrolysis of L-methionyl-L-alanine (EC 3.4.11.23), encoded by (A1M12_RS06560 or A1M12_RS04850) or A1M12_RS00290 or (A1M12_RS12115 or A1M12_RS00240) or (A1M12_RS03280 or A1M12_RS09425) or A1M12_RS04705. MetaNetX MNXR80876.
- Glycyl-L-methionine + Water <-> Glycine + L-methionine in the cytosol. Hydrolysis of Glycyl-L-methionine (EC 3.4.11.23), encoded by (A1M12_RS04850 or A1M12_RS06560) or A1M12_RS00290 or (A1M12_RS12115 or A1M12_RS00240) or (A1M12_RS09425 or A1M12_RS03280) or A1M12_RS04705. MetaNetX MNXR63965.
- Glycyl-L-asparagine + Water <-> L-asparagine + Glycine in the cytosol. Hydrolysis of Glycyl-L-asparagine (EC 3.4.11.23), encoded by (A1M12_RS06560 or A1M12_RS04850) or A1M12_RS00290 or (A1M12_RS12115 or A1M12_RS00240) or (A1M12_RS03280 or A1M12_RS09425) or A1M12_RS04705. MetaNetX MNXR63971.
- Glycyl-L-aspartate + Water <-> L-aspartate + Glycine in the cytosol. Hydrolysis of Glycyl-L-aspartate (EC 3.4.11.23), encoded by (A1M12_RS04850 or A1M12_RS06560) or A1M12_RS00290 or (A1M12_RS00240 or A1M12_RS12115) or (A1M12_RS09425 or A1M12_RS03280) or A1M12_RS04705. MetaNetX MNXR63975.
- Glycyl-L-glutamine + Water <-> L-glutamine + Glycine in the cytosol. Hydrolysis of Glycyl-L-glutamine (EC 3.4.11.23), encoded by (A1M12_RS06560 or A1M12_RS04850) or A1M12_RS00290 or (A1M12_RS12115 or A1M12_RS00240) or (A1M12_RS03280 or A1M12_RS09425) or A1M12_RS04705. MetaNetX MNXR63972.
- Glycyl-L-glutamate + Water <-> L-glutamate + Glycine in the cytosol. Hydrolysis of Glycyl-L-glutamate (EC 3.4.11.23), encoded by (A1M12_RS04850 or A1M12_RS06560) or A1M12_RS00290 or (A1M12_RS12115 or A1M12_RS00240) or (A1M12_RS09425 or A1M12_RS03280) or A1M12_RS04705. MetaNetX MNXR63973.
- Glycylleucine + Water <-> Glycine + L-leucine in the cytosol. Hydrolysis of Glycylleucine (EC 3.4.11.2), encoded by (A1M12_RS06560 or A1M12_RS04850) or A1M12_RS00290 or (A1M12_RS00240 or A1M12_RS12115) or (A1M12_RS09425 or A1M12_RS03280) or A1M12_RS04705. MetaNetX MNXR100349.
- Glycylphenylalanine + Water <-> Glycine + L-phenylalanine in the cytosol. Hydrolysis of Glycylphenylalanine (EC 3.4.11.2), encoded by (A1M12_RS06560 or A1M12_RS04850) or A1M12_RS00290 or (A1M12_RS12115 or A1M12_RS00240) or (A1M12_RS09425 or A1M12_RS03280) or A1M12_RS04705. MetaNetX MNXR100357.
- Glycylproline + Water <-> Glycine + L-proline in the cytosol. Hydrolysis of Prolylglycine (EC 3.4.13.18), encoded by (A1M12_RS04850 or A1M12_RS06560) or A1M12_RS00290 or (A1M12_RS12115 or A1M12_RS00240) or (A1M12_RS09425 or A1M12_RS03280) or A1M12_RS04705. MetaNetX MNXR100360.
- Glycyl-L-tyrosine + Water <-> Glycine + L-tyrosine in the cytosol. Hydrolysis of Glycyl-L-tyrosine (EC 3.4.11.23), encoded by (A1M12_RS04850 or A1M12_RS06560) or A1M12_RS00290 or (A1M12_RS00240 or A1M12_RS12115) or (A1M12_RS09425 or A1M12_RS03280) or A1M12_RS04705. MetaNetX MNXR29607.
- Gly-Cys + Water -> L-cysteine + Glycine in the cytosol. Gly-Cys aminopeptidase, encoded by (A1M12_RS06560 or A1M12_RS04850) or A1M12_RS00290 or (A1M12_RS12115 or A1M12_RS00240) or (A1M12_RS09425 or A1M12_RS03280) or A1M12_RS04705. MetaNetX MNXR29604.

Genes: A1M12_RS06560, A1M12_RS04850, A1M12_RS00290, A1M12_RS12115, A1M12_RS00240, A1M12_RS09425, A1M12_RS03280, A1M12_RS04705